Organism: Vaccinium macrocarpon
Source: MapMan bin assignment (PLAZA 5.0)

Genes assigned to this bin (6):
vmacro01965, vmacro00615, vmacro15062, vmacro00678, vmacro20673, vmacro16252

MapMan bin: Cytoskeleton organisation > microtubular network > microtubule dynamics > cortical microtubule organisation > regulatory protein (CORD)
Identifier: 20.1.5.4.2
Parent bin: Cytoskeleton organisation > microtubular network > microtubule dynamics > cortical microtubule organisation
